L-valine biosynthesis in Sphaerimonospora thailandensis

Class: Amino-acid biosynthesis. Proteins placed by automatic annotation (unreviewed entries).

Sub-pathway: L-valine from pyruvate
Step 1 of 4: acetolactate synthase (EC 2.2.1.6). Genes: Mth01_28990 (A0A8J3R7A6), ilvH (Mth01_29000, A0A8J3RB56)
  2 pyruvate + H(+) = (2S)-2-acetolactate + CO2 [RHEA:25249]
Step 2 of 4: ketol-acid reductoisomerase (NADP(+)) (EC 1.1.1.86); ketol-acid reductoisomerase [NAD(P)(+)] (EC 1.1.1.383). Genes: ilvC (Mth01_29010, A0A8J3RDU6)
  (2R)-2,3-dihydroxy-3-methylbutanoate + NADP(+) = (2S)-2-acetolactate + NADPH + H(+) [RHEA:22068]
  (2R,3R)-2,3-dihydroxy-3-methylpentanoate + NADP(+) = (S)-2-ethyl-2-hydroxy-3-oxobutanoate + NADPH + H(+) [RHEA:13493]
Step 3 of 4: dihydroxy-acid dehydratase (EC 4.2.1.9). Genes: ilvD (Mth01_39970, A0A8J3RBP7)
  (2R,3R)-2,3-dihydroxy-3-methylpentanoate = (S)-3-methyl-2-oxopentanoate + H2O [RHEA:27694]
  (2R)-2,3-dihydroxy-3-methylbutanoate = 3-methyl-2-oxobutanoate + H2O [RHEA:24809]
Step 4 of 4: branched-chain-amino-acid transaminase (EC 2.6.1.42). Genes: ilvE (Mth01_29090, A0A8J3RAA8)
  L-isoleucine + 2-oxoglutarate = (S)-3-methyl-2-oxopentanoate + L-glutamate [RHEA:24801]
  L-leucine + 2-oxoglutarate = 4-methyl-2-oxopentanoate + L-glutamate [RHEA:18321]
  L-valine + 2-oxoglutarate = 3-methyl-2-oxobutanoate + L-glutamate [RHEA:24813]
